Phenylalanine, tyrosine and tryptophan biosynthesis in unclassified Bacteroidales (metagenomic species pangenome msp_1108)
Subsystem of Gut microbiome atlas model msp_1108, a genome-scale metabolic model of unclassified Bacteroidales (metagenomic species pangenome msp_1108). It holds 13 reactions.
The model file names no subsystems; reactions are grouped by the subsystem or pathway that their identifiers have in BiGG, VMH, KEGG or MetaCyc, so a group may be only a fragment of its pathway.

- L-Serine + indol => H2O + L-Tryptophan in the cytosol. L-Serine hydro-lyase (adding indoleglycerol-phosphate) (EC 4.2.1.20), no gene assigned.
- H+ + Pretyrosine => H2O + CO2 + L-Phenylalanine in the cytosol. L-Arogenate hydro-lyase (decarboxylating) (EC 4.2.1.51, 4.2.1.91), no gene assigned.
- H2O + Phosphoenolpyruvate + D-Erythrose4-phosphate => Phosphate + H+ + DAHP in the cytosol. Phosphoenolpyruvate:D-erythrose-4-phosphate (EC 2.5.1.54, 4.1.2.15), no gene assigned.
- DAHP => Phosphate + H+ + 5-Dehydroquinate in the cytosol. 2-Dehydro-3-deoxy-D-arabino-heptonate 7-phosphate phosphate-lyase (EC 4.2.3.4, 4.6.1.3), no gene assigned.
- 5-Dehydroquinate => H2O + 3-Dehydroshikimate in the cytosol. 3-Dehydroquinate hydro-lyase (EC 4.2.1.10), no gene assigned.
- NADP + Shikimate <=> NADPH + H+ + 3-Dehydroshikimate in the cytosol. Shikimate:NADP+ 5-oxidoreductase (EC 1.1.1.25, 1.1.1.282), no gene assigned.
- Glyceraldehyde3-phosphate + indol => Indoleglycerol phosphate in the cytosol. (1S,2R)-1-C-(indol-3-yl)glycerol 3-phosphate (EC 4.1.2.8, 4.2.1.20), no gene assigned.
- ATP + Shikimate => ADP + 3-phosphoshikimate in the cytosol. ATP:shikimate 3-phosphotransferase (EC 2.7.1.71), no gene assigned.
- Phosphoenolpyruvate + 3-phosphoshikimate <=> Phosphate + H+ + 5-O--1-Carboxyvinyl-3-phosphoshikimate in the cytosol. Phosphoenolpyruvate:3-phosphoshikimate (EC 2.5.1.19), no gene assigned.
- 5-O--1-Carboxyvinyl-3-phosphoshikimate => Phosphate + H+ + Chorismate in the cytosol. 5-O-(1-Carboxyvinyl)-3-phosphoshikimate phosphate-lyase (EC 4.2.3.5), no gene assigned.
- Chorismate => Prephenate in the cytosol. Chorismate pyruvatemutase (EC 5.4.99.5), no gene assigned.
- H+ + Prephenate => H2O + CO2 + Phenylpyruvate in the cytosol. Prephenate hydro-lyase (decarboxylating) (EC 4.2.1.51, 4.2.1.91), no gene assigned.
- NAD + Prephenate => NADH + CO2 + p-hydroxyphenylpyruvate in the cytosol. Prephenate:NAD+ oxidoreductase(decarboxylating) (EC 1.3.1.12, 1.3.1.43, 1.3.1.52), no gene assigned.